Flagellar assembly - Enterobacter soli
KEGG pathway eas02040
Organism: Enterobacter soli (Prokaryotes > Bacteria > Enterobacteria > Enterobacter)
Projected from a reference pathway through KEGG orthologs, so not all of it need apply to this organism.
Class: Cellular Processes > Cell motility

[Genes]
Entas_2733: Flagellar hook-basal body complex protein fliE [K02408]
Entas_2734: flagellar M-ring protein FliF [K02409]
Entas_2735: flagellar motor switch protein FliG [K02410]
Entas_2736: Flagellar assembly protein FliH/Type III secretion system HrpE [K02411]
Entas_2737: ATPase, FliI/YscN family [K02412; EC 7.4.2.8]
Entas_2738: flagellar export protein FliJ [K02413]
Entas_2739: flagellar hook-length control protein [K02414]
Entas_2740: flagellar basal body-associated protein FliL [K02415]
Entas_2741: flagellar motor switch protein FliM [K02416]
Entas_2742: flagellar motor switch protein FliN [K02417]
Entas_2743: flagellar biosynthetic protein FliO [K02418]
Entas_2744: flagellar biosynthetic protein FliP [K02419]
Entas_2745: flagellar biosynthetic protein FliQ [K02420]
Entas_2746: flagellar biosynthetic protein FliR [K02421]
Entas_2583: flagellar FlhE family protein [K03516]
Entas_2584: flagellar biosynthesis protein FlhA [K02400]
Entas_2585: flagellar biosynthetic protein FlhB [K02401]
Entas_1604: flagella basal body P-ring formation protein FlgA [K02386]
Entas_1605: flagellar basal-body rod protein FlgB [K02387]
Entas_1606: flagellar basal-body rod protein FlgC [K02388]
Entas_1607: flagellar hook capping protein [K02389]
Entas_1608: flagellar hook-basal body protein [K02390]
Entas_1609: flagellar basal-body rod protein FlgF [K02391]
Entas_1610: flagellar basal-body rod protein FlgG [K02392]
Entas_1611: Flagellar L-ring protein [K02393]
Entas_1612: Flagellar P-ring protein [K02394]
Entas_1613: flagellar rod assembly protein/muramidase FlgJ [K02395]
Entas_1614: flagellar hook-associated protein FlgK [K02396]
Entas_1615: flagellar hook-associated protein 3 [K02397]
Entas_2647: flagellin domain protein [K02406]
Entas_2648: flagellar hook-associated 2 domain-containing protein [K02407]
Entas_2649: flagellar protein FliS [K02422]
Entas_2650: flagellar export chaperone [K02423]
Entas_2601: flagellar motor stator protein MotA [K02556]
Entas_2600: OmpA/MotB domain protein [K02557]
Entas_1603: anti-sigma-28 factor, FlgM [K02398]
Entas_1602: FlgN family protein [K02399]
Entas_2637: ABC-type transporter, periplasmic subunit family 3 [K02424]
Entas_2638: flagellar regulatory protein FliZ [K02425]
Entas_2603: Transcriptional activator FlhD [K02403]
Entas_2602: flagellar transcriptional activator FlhC [K02402]
Entas_3889: RNA polymerase, sigma 54 subunit, RpoN [K03092]
Entas_2639: RNA polymerase, sigma 28 subunit, FliA/WhiG [K02405]
